Transport, Inner Membrane in Bacillus drentensis FJAT 10044
Subsystem of EMBL GEMs Bacillus drentensis FJAT 10044, a genome-scale metabolic model of Bacillus drentensis FJAT 10044. It holds 114 reactions and 71 genes.
The model file names no subsystems; reactions are grouped by the subsystem or pathway that their identifiers have in BiGG, VMH, KEGG or MetaCyc, so a group may be only a fragment of its pathway.

reaction | equation | compartment | EC | gene rule | PMID
1,2 diacylglycerol transport via flipping (periplasm to cytoplasm, n-C16:0) | 1,2-Diacyl-sn-glycerol (dihexadecanoyl, n-C16:0) [periplasm] => 1,2-Diacyl-sn-glycerol (dihexadecanoyl, n-C16:0) [cytosol] | several | - | - | -
1,2 diacylglycerol transport via flipping (periplasm to cytoplasm, n-C18:0) | 1,2-Diacyl-sn-glycerol (dioctadecanoyl, n-C18:0) [periplasm] => 1,2-Diacyl-sn-glycerol (dioctadecanoyl, n-C18:0) [cytosol] | several | - | - | -
1,2 diacylglycerol transport via flipping (periplasm to cytoplasm, n-C18:1) | 1,2-Diacyl-sn-glycerol (dioctadec-11-enoyl, n-C18:1) [periplasm] => 1,2-Diacyl-sn-glycerol (dioctadec-11-enoyl, n-C18:1) [cytosol] | several | - | - | -
(R)-Propane-1,2-diol facilitated transport (periplasm) | (R)-Propane-1,2-diol [periplasm] <=> (R)-Propane-1,2-diol [cytosol] | several | - | - | -
2-Acyl-sn-glycero-3-phosphatidate (n-C14:0) transporter via facilitated diffusion (periplasm) | 2-tetradecanoyl-sn-glycerol 3-phosphate [periplasm] => 2-tetradecanoyl-sn-glycerol 3-phosphate [cytosol] | several | - | - | -
2-Acyl-sn-glycero-3-phosphoethanolamine (n-C14:1) transporter via facilitated diffusion (periplasm) | 2-Acyl-sn-glycero-3-phosphoethanolamine (n-C14:1) [periplasm] => 2-Acyl-sn-glycero-3-phosphoethanolamine (n-C14:1) [cytosol] | several | - | - | -
2-Acyl-sn-glycero-3-phosphoethanolamine (n-C16:0) transporter via facilitated diffusion (periplasm) | 2-Acyl-sn-glycero-3-phosphoethanolamine (n-C16:0) [periplasm] => 2-Acyl-sn-glycero-3-phosphoethanolamine (n-C16:0) [cytosol] | several | - | - | -
2-Acyl-sn-glycero-3-phosphoethanolamine (n-C16:1) transporter via facilitated diffusion (periplasm) | 2-Acyl-sn-glycero-3-phosphoethanolamine (n-C16:1) [periplasm] => 2-Acyl-sn-glycero-3-phosphoethanolamine (n-C16:1) [cytosol] | several | - | - | -
2-Acyl-sn-glycero-3-phosphoethanolamine (n-C18:0) transporter via facilitated diffusion (periplasm) | 2-Acyl-sn-glycero-3-phosphoethanolamine (n-C18:0) [periplasm] => 2-Acyl-sn-glycero-3-phosphoethanolamine (n-C18:0) [cytosol] | several | - | - | -
2-Acyl-sn-glycero-3-phosphoglycerol (n-C18:0) transporter via facilitated diffusion (periplasm) | 2-Acyl-sn-glycero-3-phosphoglycerol (n-C18:0) [periplasm] => 2-Acyl-sn-glycero-3-phosphoglycerol (n-C18:0) [cytosol] | several | - | - | -
2DHGLCNkt tpp | H+ [periplasm] + 2-Dehydro-D-gluconate [periplasm] => H+ [cytosol] + 2-Dehydro-D-gluconate [cytosol] | several | - | A6753_RS04295 [WP_066250134_1] | -
H+/Isovalerate symport (periplasm) | H+ [periplasm] + 3-Methylbutanoic acid [periplasm] => H+ [cytosol] + 3-Methylbutanoic acid [cytosol] | several | - | - | -
4 hydroxyphenylacetate transport in via proton symport periplasm | H+ [periplasm] + 4-Hydroxyphenylacetate [periplasm] => H+ [cytosol] + 4-Hydroxyphenylacetate [cytosol] | several | - | A6753_RS10510 [WP_066252836_1] or A6753_RS12485 [WP_066253791_1] or WP_066260406.1 | -
5-Dehydro-D-gluconate transport via proton symport, reversible (periplasm) | 5-Dehydro-D-gluconate [periplasm] + H+ [periplasm] <=> 5-Dehydro-D-gluconate [cytosol] + H+ [cytosol] | several | - | A6753_RS00290 [WP_066248316_1] | -
Adenosine transport in via proton symport (periplasm) | Adenosine [periplasm] + H+ [periplasm] <=> Adenosine [cytosol] + H+ [cytosol] | several | - | A6753_RS00235 [WP_066248294_1] or A6753_RS04485 [WP_066250218_1] | -
D-alanyl-D-alanine (DalaDala) transport via ABC system (periplasm) | ATP [cytosol] + H2O [cytosol] + D-Alanyl-D-alanine [periplasm] => ADP [cytosol] + D-Alanyl-D-alanine [cytosol] + H+ [cytosol] + Phosphate [cytosol] | several | - | A6753_RS07055 [WP_066251494_1] and A6753_RS07070 [WP_066251498_1] and nikC [WP_066251500_1] and A6753_RS07065 [WP_066259729_1] and WP_066259886.1 | -
L-alanine transport in via proton symport (periplasm) | L-Alanine [periplasm] + H+ [periplasm] => L-Alanine [cytosol] + H+ [cytosol] | several | - | A6753_RS11495 [WP_066253308_1] or A6753_RS22175 [WP_066258233_1] | -
L-arabinose transport via proton symport (periplasm) | L-Arabinose [periplasm] + H+ [periplasm] <=> L-Arabinose [cytosol] + H+ [cytosol] | several | - | A6753_RS13400 [WP_066254229_1] | -
L-arginine transport via ABC system (periplasm) | ATP [cytosol] + H2O [cytosol] + L-Arginine [periplasm] => ADP [cytosol] + L-Arginine [cytosol] + H+ [cytosol] + Phosphate [cytosol] | several | 3.6.3.21 | A6753_RS06190 [WP_066251092_1] and A6753_RS15735 [WP_066255390_1] | -
L-aspartate transport in via proton symport (periplasm) | L-Aspartate [periplasm] + H+ [periplasm] => L-Aspartate [cytosol] + H+ [cytosol] | several | - | A6753_RS05660 [WP_066250834_1] | -
Beta-alanine transport in via proton symport (periplasm) | Beta-Alanine [periplasm] + H+ [periplasm] => Beta-Alanine [cytosol] + H+ [cytosol] | several | - | A6753_RS11495 [WP_066253308_1] or A6753_RS22175 [WP_066258233_1] | -
Benzaldehyde transport in via proton symport (periplasm) | H+ [periplasm] + Benzaldehyde [periplasm] => H+ [cytosol] + Benzaldehyde [cytosol] | several | - | - | -
Benzoate transport in via proton symport (periplasm) | H+ [periplasm] + Benzoate [periplasm] => H+ [cytosol] + Benzoate [cytosol] | several | - | A6753_RS11455 [WP_066253292_1] | -
Catechol transport via diffusion   periplasm | Catechol [periplasm] <=> Catechol [cytosol] | several | - | - | -
L-Cysteinylglycine (Cys-Gly) transport via ABC system (periplasm) | ATP [cytosol] + H2O [cytosol] + Cys-Gly [periplasm] => ADP [cytosol] + Cys-Gly [cytosol] + H+ [cytosol] + Phosphate [cytosol] | several | - | A6753_RS07055 [WP_066251494_1] and A6753_RS07070 [WP_066251498_1] and nikC [WP_066251500_1] and A6753_RS07065 [WP_066259729_1] and WP_066259886.1 | -
CO2 transporter via diffusion (periplasm) | CO2 [periplasm] <=> CO2 [cytosol] | several | - | none (spontaneous) | -
L-cysteine export via ABC system (cytoplasm to periplasm) | ATP [cytosol] + L-Cysteine [cytosol] + H2O [cytosol] => ADP [cytosol] + H+ [cytosol] + Phosphate [cytosol] + L-Cysteine [periplasm] | several | 3.6.3.21 | cydC [WP_066256975_1] and cydD [WP_066256978_1] | -
L-cysteine export via facilitated transport | L-Cysteine [cytosol] => L-Cysteine [periplasm] | several | - | A6753_RS04520 [WP_066250242_1] or WP_066259664.1 | -
Cytidine transport in via proton symport (periplasm) | Cytidine [periplasm] + H+ [periplasm] <=> Cytidine [cytosol] + H+ [cytosol] | several | - | A6753_RS00235 [WP_066248294_1] or A6753_RS04485 [WP_066250218_1] | -
Deoxyadenosine transport in via proton symport (periplasm) | Deoxyadenosine [periplasm] + H+ [periplasm] => Deoxyadenosine [cytosol] + H+ [cytosol] | several | - | A6753_RS04485 [WP_066250218_1] | -
D-alanine transport in via proton symport (periplasm) | D-Alanine [periplasm] + H+ [periplasm] => D-Alanine [cytosol] + H+ [cytosol] | several | - | A6753_RS11495 [WP_066253308_1] or A6753_RS22175 [WP_066258233_1] | -
Deoxycytidine transport in via proton symport (periplasm) | Deoxycytidine [periplasm] + H+ [periplasm] => Deoxycytidine [cytosol] + H+ [cytosol] | several | - | A6753_RS04485 [WP_066250218_1] | -
2-dehydro-3-deoxy-D-gluconate transport via proton symport, reversible (periplasm) | 2-Dehydro-3-deoxy-D-gluconate [periplasm] + H+ [periplasm] <=> 2-Dehydro-3-deoxy-D-gluconate [cytosol] + H+ [cytosol] | several | - | kdgT [WP_066250799_1] | -
D-serine transport in via proton symport (periplasm) | H+ [periplasm] + D-Serine [periplasm] => H+ [cytosol] + D-Serine [cytosol] | several | - | A6753_RS11495 [WP_066253308_1] or A6753_RS22175 [WP_066258233_1] | -
Deoxyuridine transport in via proton symport (periplasm) | Deoxyuridine [periplasm] + H+ [periplasm] => Deoxyuridine [cytosol] + H+ [cytosol] | several | - | A6753_RS04485 [WP_066250218_1] | -
Ethanol reversible transport via diffusion (periplasm) | Ethanol [periplasm] <=> Ethanol [cytosol] | several | - | none (spontaneous) | -
Fructoselysine transport via proton symport (periplasm) | Fructoselysine [periplasm] + H+ [periplasm] => Fructoselysine [cytosol] + H+ [cytosol] | several | - | - | -
Sn-glycerol-3-phosphoethanolamine transport via ABC system (periplasm) | ATP [cytosol] + H2O [cytosol] + Sn-Glycero-3-phosphoethanolamine [periplasm] => ADP [cytosol] + Sn-Glycero-3-phosphoethanolamine [cytosol] + H+ [cytosol] + Phosphate [cytosol] | several | - | - | -
Sn-glycerol-3-phosphoglycerol transport via ABC system (periplasm) | ATP [cytosol] + H2O [cytosol] + Glycerophosphoglycerol [periplasm] => ADP [cytosol] + Glycerophosphoglycerol [cytosol] + H+ [cytosol] + Phosphate [cytosol] | several | - | - | -
D-galactose transport via ABC system (periplasm) | ATP [cytosol] + H2O [cytosol] + D-Galactose [periplasm] => ADP [cytosol] + D-Galactose [cytosol] + H+ [cytosol] + Phosphate [cytosol] | several | 3.6.3.17 | mglB [WP_066249973_1] and mglA [WP_066249976_1] and mglC [WP_066249979_1] | -
D-galactose transport in via proton symport (periplasm) | D-Galactose [periplasm] + H+ [periplasm] => D-Galactose [cytosol] + H+ [cytosol] | several | - | WP_066260154.1 | -
D-galacturonate transport via proton symport, reversible (periplasm) | D-Galacturonate [periplasm] + H+ [periplasm] <=> D-Galacturonate [cytosol] + H+ [cytosol] | several | - | A6753_RS11930 [WP_066259924_1] | -
D-glucose transport via ABC system (periplasm) | ATP [cytosol] + H2O [cytosol] + D-Glucose [periplasm] => ADP [cytosol] + D-Glucose [cytosol] + H+ [cytosol] + Phosphate [cytosol] | several | 3.6.3.17 | mglB [WP_066249973_1] and mglA [WP_066249976_1] and mglC [WP_066249979_1] | -
D-gluconate transport via proton symport, reversible (periplasm) | D-Gluconate [periplasm] + H+ [periplasm] <=> D-Gluconate [cytosol] + H+ [cytosol] | several | - | A6753_RS00290 [WP_066248316_1] | -
D-glucose transport in via proton symport (periplasm) | D-Glucose [periplasm] + H+ [periplasm] => D-Glucose [cytosol] + H+ [cytosol] | several | - | WP_066260154.1 | -
D-glucuronate transport via proton symport, reversible (periplasm) | D-Glucuronate [periplasm] + H+ [periplasm] <=> D-Glucuronate [cytosol] + H+ [cytosol] | several | - | kdgT [WP_066250799_1] or A6753_RS11930 [WP_066259924_1] | -
L-glutamate transport via proton symport, reversible (periplasm) | L-Glutamate [periplasm] + H+ [periplasm] <=> L-Glutamate [cytosol] + H+ [cytosol] | several | - | A6753_RS05660 [WP_066250834_1] | -
4-aminobutyrate/glutamate antiport (periplasm) | 4-Aminobutanoate [cytosol] + L-Glutamate [periplasm] <=> L-Glutamate [cytosol] + 4-Aminobutanoate [periplasm] | several | - | - | -
4-aminobutyrate transport in via proton symport (periplasm) | 4-Aminobutanoate [periplasm] + H+ [periplasm] => 4-Aminobutanoate [cytosol] + H+ [cytosol] | several | - | A6753_RS12515 [WP_082797380_1] | -
Glycerol transport via channel (periplasm) | Glycerol [cytosol] <=> Glycerol [periplasm] | several | - | none (spontaneous) | -
Glycine transport in via proton symport (periplasm) | Glycine [periplasm] + H+ [periplasm] => Glycine [cytosol] + H+ [cytosol] | several | - | A6753_RS11495 [WP_066253308_1] or A6753_RS22175 [WP_066258233_1] | -
Guanosine transport in via proton symport (periplasm) | Guanosine [periplasm] + H+ [periplasm] => Guanosine [cytosol] + H+ [cytosol] | several | - | - | -
H2O transport via diffusion (periplasm) | H2O [periplasm] <=> H2O [cytosol] | several | - | none (spontaneous) | -
Hydrogen transport diffusion (periplasm) | H2 [periplasm] <=> H2 [cytosol] | several | - | none (spontaneous) | -
3-hydroxycinnamic acid transport via proton symport, reversible (periplasm) | 3-hydroxycinnamic acid [periplasm] + H+ [periplasm] <=> 3-hydroxycinnamic acid [cytosol] + H+ [cytosol] | several | - | A6753_RS12120 [WP_066253610_1] | -
Hexanoate transport via proton symport, reversible (periplasm) | H+ [periplasm] + Hexanoate (n-C6:0) [periplasm] <=> H+ [cytosol] + Hexanoate (n-C6:0) [cytosol] | several | - | - | -
L-histidine transport via ABC system (periplasm) | ATP [cytosol] + H2O [cytosol] + L-Histidine [periplasm] => ADP [cytosol] + H+ [cytosol] + L-Histidine [cytosol] + Phosphate [cytosol] | several | 3.6.3.21 | A6753_RS06190 [WP_066251092_1] and A6753_RS15735 [WP_066255390_1] | -
L-histidine reversible transport via proton symport (periplasm) | H+ [periplasm] + L-Histidine [periplasm] <=> H+ [cytosol] + L-Histidine [cytosol] | several | - | A6753_RS11595 [WP_066253356_1] or A6753_RS22175 [WP_066258233_1] | -
3-(3-hydroxyphenyl)propionate transport via proton symport, reversible (periplasm) | 3-(3-hydroxy-phenyl)propionate [periplasm] + H+ [periplasm] <=> 3-(3-hydroxy-phenyl)propionate [cytosol] + H+ [cytosol] | several | - | A6753_RS12120 [WP_066253610_1] | -
L-idonate transport via proton symport, reversible (periplasm) | H+ [periplasm] + L-Idonate [periplasm] <=> H+ [cytosol] + L-Idonate [cytosol] | several | 3.6.3 | A6753_RS00290 [WP_066248316_1] | -
L-isoleucine transport via ABC system (periplasm) | ATP [cytosol] + H2O [cytosol] + L-Isoleucine [periplasm] => ADP [cytosol] + H+ [cytosol] + L-Isoleucine [cytosol] + Phosphate [cytosol] | several | - | A6753_RS01380 [WP_066248890_1] and A6753_RS01390 [WP_066248895_1] and A6753_RS15170 [WP_066255113_1] and A6753_RS15180 [WP_066255119_1] and WP_066255121.1 | -
Inosine transport in via proton symport (periplasm) | H+ [periplasm] + Inosine [periplasm] <=> H+ [cytosol] + Inosine [cytosol] | several | - | A6753_RS00235 [WP_066248294_1] | -
Lactose transport via proton symport (periplasm) | H+ [periplasm] + Lactose [periplasm] <=> H+ [cytosol] + Lactose [cytosol] | several | - | - | -
L-leucine transport via ABC system (periplasm) | ATP [cytosol] + H2O [cytosol] + L-Leucine [periplasm] => ADP [cytosol] + H+ [cytosol] + L-Leucine [cytosol] + Phosphate [cytosol] | several | - | A6753_RS01380 [WP_066248890_1] and A6753_RS01390 [WP_066248895_1] and A6753_RS15170 [WP_066255113_1] and A6753_RS15180 [WP_066255119_1] and WP_066255121.1 | -
Methanol reversible transport via diffusion (periplasm) | Methanol [periplasm] <=> Methanol [cytosol] | several | - | none (spontaneous) | -
Manganese (Mn+2) transport in via proton symport (periplasm) | H+ [periplasm] + Mn2+ [periplasm] => H+ [cytosol] + Mn2+ [cytosol] | several | - | A6753_RS11790 [WP_066253448_1] | -
Methanesulfonate transport via ABC system (periplasm) | ATP [cytosol] + H2O [cytosol] + Methanesulfonate [periplasm] => ADP [cytosol] + H+ [cytosol] + Methanesulfonate [cytosol] + Phosphate [cytosol] | several | - | (A6753_RS13860 [WP_066254439_1] and WP_066363153.1 and A6753_RS12380 [WP_082797386_1]) or (A6753_RS13860 [WP_066254439_1] and A6753_RS12380 [WP_082797386_1] and WP_082797391.1) | -
Nitrogen exchange, diffusion (periplasm) | Nitrogen [periplasm] <=> Nitrogen [cytosol] | several | - | - | -
Oxalate:Formate antiporter (periplasm) | Formate [cytosol] + Oxalate [periplasm] <=> Oxalate [cytosol] + Formate [periplasm] | several | - | A6753_RS04680 [WP_066259647_1] | -
Phosphatidate transport via ABC system (n-C12:0, periplasm) | ATP [cytosol] + H2O [cytosol] + 1,2-didodecanoyl-sn-glycerol 3-phosphate [cytosol] => ADP [cytosol] + H+ [cytosol] + Phosphate [cytosol] + 1,2-didodecanoyl-sn-glycerol 3-phosphate [periplasm] | several | - | A6753_RS01410 [WP_066248905_1] or A6753_RS07260 [WP_066251599_1] | -
Phosphatidate transport via ABC system (n-C14:0, periplasm) | ATP [cytosol] + H2O [cytosol] + 1,2-ditetradecanoyl-sn-glycerol 3-phosphate [cytosol] => ADP [cytosol] + H+ [cytosol] + Phosphate [cytosol] + 1,2-ditetradecanoyl-sn-glycerol 3-phosphate [periplasm] | several | - | A6753_RS01410 [WP_066248905_1] or A6753_RS07260 [WP_066251599_1] | -
Phosphatidate transport via ABC system (n-C14:1, periplasm) | ATP [cytosol] + H2O [cytosol] + 1,2-ditetradec-7-enoyl-sn-glycerol 3-phosphate [cytosol] => ADP [cytosol] + H+ [cytosol] + Phosphate [cytosol] + 1,2-ditetradec-7-enoyl-sn-glycerol 3-phosphate [periplasm] | several | - | A6753_RS01410 [WP_066248905_1] or A6753_RS07260 [WP_066251599_1] | -
Phosphatidate transport via ABC system (n-C16:0, periplasm) | ATP [cytosol] + H2O [cytosol] + 1,2-dihexadecanoyl-sn-glycerol 3-phosphate [cytosol] => ADP [cytosol] + H+ [cytosol] + Phosphate [cytosol] + 1,2-dihexadecanoyl-sn-glycerol 3-phosphate [periplasm] | several | - | A6753_RS01410 [WP_066248905_1] or A6753_RS07260 [WP_066251599_1] | -
Phosphatidate transport via ABC system (n-C16:1, periplasm) | ATP [cytosol] + H2O [cytosol] + 1,2-dihexadec-9-enoyl-sn-glycerol 3-phosphate [cytosol] => ADP [cytosol] + H+ [cytosol] + Phosphate [cytosol] + 1,2-dihexadec-9-enoyl-sn-glycerol 3-phosphate [periplasm] | several | - | A6753_RS01410 [WP_066248905_1] or A6753_RS07260 [WP_066251599_1] | -
Phosphatidate transport via ABC system (n-C18:0, periplasm) | ATP [cytosol] + H2O [cytosol] + 1,2-dioctadecanoyl-sn-glycerol 3-phosphate [cytosol] => ADP [cytosol] + H+ [cytosol] + Phosphate [cytosol] + 1,2-dioctadecanoyl-sn-glycerol 3-phosphate [periplasm] | several | - | A6753_RS01410 [WP_066248905_1] or A6753_RS07260 [WP_066251599_1] | -
Phosphatidate transport via ABC system (n-C18:1, periplasm) | ATP [cytosol] + H2O [cytosol] + 1,2-dioctadec-11-enoyl-sn-glycerol 3-phosphate [cytosol] => ADP [cytosol] + H+ [cytosol] + Phosphate [cytosol] + 1,2-dioctadec-11-enoyl-sn-glycerol 3-phosphate [periplasm] | several | - | A6753_RS01410 [WP_066248905_1] or A6753_RS07260 [WP_066251599_1] | -
Phosphatidylethanolamine transport via ABC system (n-C12:0, periplasm) | ATP [cytosol] + H2O [cytosol] + Phosphatidylethanolamine (didodecanoyl, n-C12:0) [cytosol] => ADP [cytosol] + H+ [cytosol] + Phosphate [cytosol] + Phosphatidylethanolamine (didodecanoyl, n-C12:0) [periplasm] | several | - | A6753_RS01410 [WP_066248905_1] or A6753_RS07260 [WP_066251599_1] or A6753_RS14585 [WP_066254824_1] | -
Phosphatidylethanolamine transport via ABC system (n-C14:0, periplasm) | ATP [cytosol] + H2O [cytosol] + Phosphatidylethanolamine (ditetradecanoyl, n-C14:0) [cytosol] => ADP [cytosol] + H+ [cytosol] + Phosphate [cytosol] + Phosphatidylethanolamine (ditetradecanoyl, n-C14:0) [periplasm] | several | - | A6753_RS01410 [WP_066248905_1] or A6753_RS07260 [WP_066251599_1] | -
Phosphatidylethanolamine transport via ABC system (n-C14:1, periplasm) | ATP [cytosol] + H2O [cytosol] + Phosphatidylethanolamine (ditetradec-7-enoyl, n-C14:1) [cytosol] => ADP [cytosol] + H+ [cytosol] + Phosphate [cytosol] + Phosphatidylethanolamine (ditetradec-7-enoyl, n-C14:1) [periplasm] | several | - | A6753_RS01410 [WP_066248905_1] or A6753_RS07260 [WP_066251599_1] | -
Phosphatidylethanolamine transport via ABC system (n-C16:0, periplasm) | ATP [cytosol] + H2O [cytosol] + Phosphatidylethanolamine (dihexadecanoyl, n-C16:0) [cytosol] => ADP [cytosol] + H+ [cytosol] + Phosphate [cytosol] + Phosphatidylethanolamine (dihexadecanoyl, n-C16:0) [periplasm] | several | - | A6753_RS01410 [WP_066248905_1] or A6753_RS07260 [WP_066251599_1] or A6753_RS14585 [WP_066254824_1] | -
Phosphatidylethanolamine transport via ABC system (n-C16:1, periplasm) | ATP [cytosol] + H2O [cytosol] + Phosphatidylethanolamine (dihexadec-9enoyl, n-C16:1) [cytosol] => ADP [cytosol] + H+ [cytosol] + Phosphate [cytosol] + Phosphatidylethanolamine (dihexadec-9enoyl, n-C16:1) [periplasm] | several | - | A6753_RS01410 [WP_066248905_1] or A6753_RS07260 [WP_066251599_1] or A6753_RS14585 [WP_066254824_1] | -
Phosphatidylethanolamine transport via ABC system (n-C18:0, periplasm) | ATP [cytosol] + H2O [cytosol] + Phosphatidylethanolamine (dioctadecanoyl, n-C18:0) [cytosol] => ADP [cytosol] + H+ [cytosol] + Phosphate [cytosol] + Phosphatidylethanolamine (dioctadecanoyl, n-C18:0) [periplasm] | several | - | A6753_RS01410 [WP_066248905_1] or A6753_RS07260 [WP_066251599_1] or A6753_RS14585 [WP_066254824_1] | -
Phosphatidylethanolamine transport via ABC system (n-C18:1, periplasm) | ATP [cytosol] + H2O [cytosol] + Phosphatidylethanolamine (dioctadec-11-enoyl, n-C18:1) [cytosol] => ADP [cytosol] + H+ [cytosol] + Phosphate [cytosol] + Phosphatidylethanolamine (dioctadec-11-enoyl, n-C18:1) [periplasm] | several | - | A6753_RS01410 [WP_066248905_1] or A6753_RS07260 [WP_066251599_1] or A6753_RS14585 [WP_066254824_1] | -
Phosphatidylglycerol transport via ABC system (n-C18:0, periplasm) | ATP [cytosol] + H2O [cytosol] + Phosphatidylglycerol (dioctadecanoyl, n-C18:0) [cytosol] => ADP [cytosol] + H+ [cytosol] + Phosphate [cytosol] + Phosphatidylglycerol (dioctadecanoyl, n-C18:0) [periplasm] | several | - | A6753_RS01410 [WP_066248905_1] or A6753_RS07260 [WP_066251599_1] | -
Phosphatidylglycerophosphate transport via ABC system (n-C18:0, periplasm) | ATP [cytosol] + H2O [cytosol] + Phosphatidylglycerophosphate (dioctadecanoyl, n-C18:0) [cytosol] => ADP [cytosol] + H+ [cytosol] + Phosphate [cytosol] + Phosphatidylglycerophosphate (dioctadecanoyl, n-C18:0) [periplasm] | several | - | A6753_RS01410 [WP_066248905_1] or A6753_RS07260 [WP_066251599_1] or A6753_RS14585 [WP_066254824_1] | -
Protoheme transport via ABC system (periplasm) | ATP [cytosol] + H2O [cytosol] + Protoheme [cytosol] => ADP [cytosol] + H+ [cytosol] + Phosphate [cytosol] + Protoheme [periplasm] | several | 3.6.3.41 | secDF [WP_066257840_1] and yajC [WP_066257848_1] and tgt [WP_066257850_1] | -
L-phenylalanine reversible transport via proton symport (periplasm) | H+ [periplasm] + L-Phenylalanine [periplasm] <=> H+ [cytosol] + L-Phenylalanine [cytosol] | several | - | A6753_RS02990 [WP_066249561_1] or A6753_RS11595 [WP_066253356_1] or A6753_RS22175 [WP_066258233_1] | -
Pantothenate sodium symporter (periplasm) | Sodium [periplasm] + (R)-Pantothenate [periplasm] => Sodium [cytosol] + (R)-Pantothenate [cytosol] | several | - | panF [WP_066258805_1] | -
H+/Propionate symporter (periplasm) | H+ [periplasm] + Propionate (n-C3:0) [periplasm] => H+ [cytosol] + Propionate (n-C3:0) [cytosol] | several | - | - | -
L-Prolinylglycine (Pro-Gly) transport via ABC system (periplasm) | ATP [cytosol] + H2O [cytosol] + L-Prolinylglycine [periplasm] => ADP [cytosol] + H+ [cytosol] + Phosphate [cytosol] + L-Prolinylglycine [cytosol] | several | - | A6753_RS07055 [WP_066251494_1] and A6753_RS07070 [WP_066251498_1] and nikC [WP_066251500_1] and A6753_RS07065 [WP_066259729_1] and WP_066259886.1 | -
L-proline reversible transport via proton symport (periplasm) | H+ [periplasm] + L-Proline [periplasm] <=> H+ [cytosol] + L-Proline [cytosol] | several | - | A6753_RS22175 [WP_066258233_1] | -
Putrescine transport via ABC system (periplasm) | ATP [cytosol] + H2O [cytosol] + Putrescine [periplasm] => ADP [cytosol] + H+ [cytosol] + Phosphate [cytosol] + Putrescine [cytosol] | several | 3.6.3.31 | A6753_RS15925 [WP_066255480_1] or (A6753_RS15910 [WP_066255476_1] and A6753_RS15915 [WP_066255478_1] and A6753_RS15925 [WP_066255480_1] and A6753_RS15920 [WP_066363080_1]) | -
Putrescine transport in via proton symport | H+ [periplasm] + Putrescine [periplasm] => H+ [cytosol] + Putrescine [cytosol] | several | - | A6753_RS22690 [WP_066258381_1] | -
Shikimate transport in via proton symport (periplasm) | H+ [periplasm] + Shikimate [periplasm] => H+ [cytosol] + Shikimate [cytosol] | several | - | A6753_RS17520 [WP_066256265_1] or WP_082797411.1 | -
Sulfite transport via ABC system (periplasm) | ATP [cytosol] + H2O [cytosol] + Sulfite [periplasm] => ADP [cytosol] + H+ [cytosol] + Phosphate [cytosol] + Sulfite [cytosol] | several | - | A6753_RS05670 [WP_066250839_1] and cysT [WP_066250842_1] and cysW [WP_066250845_1] and A6753_RS05685 [WP_066250847_1] | -
Spermidine transport via ABC system (periplasm) | ATP [cytosol] + H2O [cytosol] + Spermidine [periplasm] => ADP [cytosol] + H+ [cytosol] + Phosphate [cytosol] + Spermidine [cytosol] | several | 3.6.3.31 | A6753_RS15910 [WP_066255476_1] and A6753_RS15915 [WP_066255478_1] and A6753_RS15925 [WP_066255480_1] and A6753_RS15920 [WP_066363080_1] | -
Sucrose transport via PEP:Pyr  (periplasm) | Phosphoenolpyruvate [cytosol] + Sucrose [periplasm] => Pyruvate [cytosol] + Sucrose 6-phosphate [cytosol] | several | - | A6753_RS05430 [WP_066250719_1] | -
Taurine transport via ABC system (periplasm) | ATP [cytosol] + H2O [cytosol] + Taurine [periplasm] => ADP [cytosol] + H+ [cytosol] + Phosphate [cytosol] + Taurine [cytosol] | several | 3.6.3.36 | A6753_RS13860 [WP_066254439_1] and A6753_RS12380 [WP_082797386_1] and WP_082797391.1 | -
Thymidine transport in via proton symport (periplasm) | H+ [periplasm] + Thymidine [periplasm] <=> H+ [cytosol] + Thymidine [cytosol] | several | - | A6753_RS00235 [WP_066248294_1] or A6753_RS04485 [WP_066250218_1] | -
L-threonine transport via ABC system (periplasm) | ATP [cytosol] + H2O [cytosol] + L-Threonine [periplasm] => ADP [cytosol] + H+ [cytosol] + Phosphate [cytosol] + L-Threonine [cytosol] | several | - | A6753_RS01380 [WP_066248890_1] and A6753_RS01390 [WP_066248895_1] and A6753_RS15170 [WP_066255113_1] and A6753_RS15180 [WP_066255119_1] and WP_066255121.1 | -
L-threonine reversible transport via proton symport (periplasm) | H+ [periplasm] + L-Threonine [periplasm] <=> H+ [cytosol] + L-Threonine [cytosol] | several | - | - | -
L-tyrosine reversible transport via proton symport (periplasm) | H+ [periplasm] + L-Tyrosine [periplasm] <=> H+ [cytosol] + L-Tyrosine [cytosol] | several | - | A6753_RS02990 [WP_066249561_1] or A6753_RS11595 [WP_066253356_1] or A6753_RS22175 [WP_066258233_1] | -
Uridine transport in via proton symport (periplasm) | H+ [periplasm] + Uridine [periplasm] <=> H+ [cytosol] + Uridine [cytosol] | several | - | A6753_RS00235 [WP_066248294_1] or A6753_RS04485 [WP_066250218_1] | -
L-valine transport via ABC system (periplasm) | ATP [cytosol] + H2O [cytosol] + L-Valine [periplasm] => ADP [cytosol] + H+ [cytosol] + Phosphate [cytosol] + L-Valine [cytosol] | several | - | A6753_RS01380 [WP_066248890_1] and A6753_RS01390 [WP_066248895_1] and A6753_RS15170 [WP_066255113_1] and A6753_RS15180 [WP_066255119_1] and WP_066255121.1 | -
Xanthosine transport via proton symport (periplasm) | H+ [periplasm] + Xanthosine [periplasm] <=> H+ [cytosol] + Xanthosine [cytosol] | several | - | A6753_RS00235 [WP_066248294_1] | -
Chromate transport via ABC system (periplasm) | ATP [cytosol] + H2O [cytosol] + Chromate [periplasm] => ADP [cytosol] + H+ [cytosol] + Phosphate [cytosol] + Chromate [cytosol] | several | - | A6753_RS05670 [WP_066250839_1] and cysT [WP_066250842_1] and cysW [WP_066250845_1] and A6753_RS05685 [WP_066250847_1] | -
Chromate transport out via proton antiport (cytoplasm to periplasm) | H+ [periplasm] + Chromate [cytosol] => H+ [cytosol] + Chromate [periplasm] | several | - | A6753_RS13060 [WP_066254055_1] | -
D-arabinose transport via proton symport (periplasm) | H+ [periplasm] + D Arabinose [periplasm] => H+ [cytosol] + D Arabinose [cytosol] | several | - | A6753_RS13400 [WP_066254229_1] | -
D-arabinose transport via proton antiport (periplasm) | H+ [periplasm] + D Arabinose [cytosol] => H+ [cytosol] + D Arabinose [periplasm] | several | - | ccpA [WP_066258192_1] | -
Glutathione export via ABC system (cytoplasm to periplasm) | ATP [cytosol] + Reduced glutathione [cytosol] + H2O [cytosol] => ADP [cytosol] + H+ [cytosol] + Phosphate [cytosol] + Reduced glutathione [periplasm] | several | - | WP_066252924.1 or (cydC [WP_066256975_1] and cydD [WP_066256978_1]) | -
Reduced glutathione via ABC system (periplasm) | ATP [cytosol] + H2O [cytosol] + Reduced glutathione [periplasm] => ADP [cytosol] + Reduced glutathione [cytosol] + H+ [cytosol] + Phosphate [cytosol] | several | - | nikC [WP_066251500_1] and A6753_RS08510 [WP_066252164_1] and A6753_RS10555 [WP_066252849_1] and A6753_RS10865 [WP_066252960_1] | -
L-lysine transport via ABC system (periplasm) | ATP [cytosol] + H2O [cytosol] + L-Lysine [periplasm] => ADP [cytosol] + H+ [cytosol] + L-Lysine [cytosol] + Phosphate [cytosol] | several | 3.6.3.21 | A6753_RS06190 [WP_066251092_1] and A6753_RS15735 [WP_066255390_1] | -
L-lysine transport out via proton antiport (cytoplasm to periplasm) | L-Lysine [cytosol] + H+ [periplasm] => H+ [cytosol] + L-Lysine [periplasm] | several | - | A6753_RS24255 [WP_066258956_1] | -
L-lysine transport in via proton symport (periplasm) | H+ [periplasm] + L-Lysine [periplasm] => H+ [cytosol] + L-Lysine [cytosol] | several | - | A6753_RS17965 [WP_066256427_1] | -

Genes: A6753_RS04295, A6753_RS10510, A6753_RS12485, WP_066260406.1, A6753_RS00290, A6753_RS12515, A6753_RS00235, A6753_RS04485, A6753_RS07055, A6753_RS07070, nikC, A6753_RS07065, WP_066259886.1, A6753_RS11495, A6753_RS22175, A6753_RS13400, A6753_RS06190, A6753_RS15735, A6753_RS05660, A6753_RS11455, A6753_RS05670, cysT, cysW, A6753_RS05685, A6753_RS13060, cydC, cydD, A6753_RS04520, WP_066259664.1, ccpA, kdgT, mglB, mglA, mglC, WP_066260154.1, A6753_RS11930, WP_066252924.1, A6753_RS08510, A6753_RS10555, A6753_RS10865, A6753_RS12120, A6753_RS11595, A6753_RS01380, A6753_RS01390, A6753_RS15170, A6753_RS15180, WP_066255121.1, A6753_RS17965, A6753_RS24255, A6753_RS11790, A6753_RS13860, WP_066363153.1, A6753_RS12380, WP_082797391.1, A6753_RS04680, A6753_RS01410, A6753_RS07260, A6753_RS14585, secDF, yajC, tgt, A6753_RS02990, panF, A6753_RS15925, A6753_RS15910, A6753_RS15915, A6753_RS15920, A6753_RS22690, A6753_RS17520, WP_082797411.1, A6753_RS05430